Glycine biosynthesis in Kandleria vitulina DSM 20405

Class: Amino-acid biosynthesis. Proteins placed by automatic annotation (unreviewed entries).

Sub-pathway: glycine from L-serine
Step 1 of 1: glycine hydroxymethyltransferase (EC 2.1.2.1). Genes: glyA (IV49_GL000961, A0A0R2HJW3)
  (6R)-5,10-methylene-5,6,7,8-tetrahydrofolate + glycine + H2O = (6S)-5,6,7,8-tetrahydrofolate + L-serine [RHEA:15481]
